Organism: Homo sapiens
Modification: phosphorylation
Evidence: text mining, prediction, high-throughput screens or automatic expansion of pathway diagrams; not curated as such by hand; the effect may be indirect

Proteins and sites reported downstream:
- STAT3: Tyr705 [BEL-Large-Corpus; PMID 10521505]

Upstream protein: MAP2K7
Protein name: Dual specificity mitogen-activated protein kinase kinase 7